# Nitrotoluene degradation - Yersinia aldovae
KEGG pathway yal00633
Organism: Yersinia aldovae (Prokaryotes > Bacteria > Enterobacteria > Yersinia)
Derived from the reference map by orthology, which does not show that the pathway is active here.
Class: Metabolism > Xenobiotics biodegradation and metabolism

Reactions
  Trinitrotoluene => 4-Hydroxylamino-2,6-dinitrotoluene. Trinitrotoluene + 2 NADPH + 2 H+ <=> 4-Hydroxylamino-2,6-dinitrotoluene + 2 NADP+ + H2O (R08014, EC 1.-.-.-). Catalysed by N-ethylmaleimide reductase: AT01_303.
  2,4-Diamino-6-nitrotoluene <=> 2,4-Diamino-6-hydroxylaminotoluene (R08034, EC 1.12.99.6). Catalysed by hydrogenase large subunit: hybC (AT01_1903); hydrogenase small subunit: hybO (AT01_1906).
  Trinitrotoluene => 4-Hydroxylamino-2,6-dinitrotoluene. Trinitrotoluene + 2 NADH + 2 H+ <=> 4-Hydroxylamino-2,6-dinitrotoluene + 2 NAD+ + H2O (R08017, EC 1.-.-.-). Catalysed by N-ethylmaleimide reductase: AT01_303.
  Trinitrotoluene => 2-Hydroxylamino-4,6-dinitrotoluene. Trinitrotoluene + 2 NADH + 2 H+ <=> 2-Hydroxylamino-4,6-dinitrotoluene + 2 NAD+ + H2O (R08042, EC 1.-.-.-). Catalysed by N-ethylmaleimide reductase: AT01_303.

Compounds on the reference map, across all species
4-Cresol; (S)-Methylmalonate semialdehyde; 2,4-Dinitrotoluene; 2,4-Diaminotoluene; Trinitrotoluene; 4-Hydroxylamino-2,6-dinitrotoluene; 2-Hydroxylamino-4,6-dinitrotoluene; 4-Amino-2,6-dinitrotoluene; 2-Amino-4,6-dinitrotoluene; 2,4-Diamino-6-nitrotoluene; 2,6-Diamino-4-nitrotoluene; 2-Amino-4-nitrotoluene; 2,4-Diamino-6-hydroxylaminotoluene; 2,4,6-Triaminotoluene; 2,4,6-Trihydroxytoluene; 2,4-Dihydroxylamino-6-nitrotoluene; 4-Amino-2-hydroxylamino-6-nitrotoluene; 4,4',6,6'-Tetranitro-2,2'-azoxytoluene; 2,4',6,6'-Tetranitro-2',4-azoxytoluene; 2,2',6,6'-Tetranitro-4,4'-azoxytoluene; 2-Amino-5-hydroxyl-4-hydroxylamino-6-nitrotoluene; 4-Acetamido-2-amino-6-nitrotoluene; 4-Methyl-5-nitrocatechol; 2-Hydroxy-5-methylquinone; 2,4,5-Trihydroxytoluene; cis,cis-2,4-Dihydroxy-5-methyl-6-oxo-2,4-hexadienoate; 4-Amino-2-nitrotoluene

Related pathways
  Valine, leucine and isoleucine degradation; Toluene degradation
